L-leucine biosynthesis in Methylophilales bacterium HTCC2181

Class: Amino-acid biosynthesis. Proteins placed by automatic annotation (unreviewed entries).

Sub-pathway: L-leucine from 3-methyl-2-oxobutanoate
Step 1 of 4: 2-isopropylmalate synthase (EC 2.3.3.13). Genes: leuA (MB2181_02290, A0P5Q5)
  3-methyl-2-oxobutanoate + acetyl-CoA + H2O = (2S)-2-isopropylmalate + CoA + H(+) [RHEA:21524]
Step 2 of 4: 3-isopropylmalate dehydratase (EC 4.2.1.33). Genes: leuC (MB2181_03655, A0P6H8), leuD (MB2181_03660, A0P6H9)
  (2R,3S)-3-isopropylmalate = (2S)-2-isopropylmalate [RHEA:32287]
Step 3 of 4: 3-isopropylmalate dehydrogenase (EC 1.1.1.85). Genes: leuB (MB2181_03665, A0P6I0)
  (2R,3S)-3-isopropylmalate + NAD(+) = 4-methyl-2-oxopentanoate + CO2 + NADH [RHEA:32271]
Step 4 of 4: branched-chain-amino-acid transaminase (EC 2.6.1.42). Genes: ilvE (MB2181_02495, A0P5U6)
  L-isoleucine + 2-oxoglutarate = (S)-3-methyl-2-oxopentanoate + L-glutamate [RHEA:24801]
  L-valine + 2-oxoglutarate = 3-methyl-2-oxobutanoate + L-glutamate [RHEA:24813]
  L-leucine + 2-oxoglutarate = 4-methyl-2-oxopentanoate + L-glutamate [RHEA:18321]
